One subsystem of Gut microbiome atlas model msp_0292, a genome-scale metabolic model of unclassified Lachnospiraceae (metagenomic species pangenome msp_0292): 3 reactions.
The model file names no subsystems; reactions are grouped by the subsystem or pathway that their identifiers have in BiGG, VMH, KEGG or MetaCyc, so a group may be only a fragment of its pathway.

- L-Glutamate <-> D-Glutamate in the cytosol. L-Glutamate racemase (EC 5.1.1.3), no gene assigned.
- ATP + D-Glutamate + UDP-N-acetylmuramoyl-L-alanine -> ADP + Phosphate + H+ + UDP-N-acetylmuramoyl-L-alanyl-D-glutamate in the cytosol. UDP-N-acetylmuramoyl-L-alanine:D-glutamate ligase(ADP-forming) (EC 6.3.2.9), no gene assigned.
- ATP + L-Alanine + UDP-MurNAc -> ADP + Phosphate + H+ + UDP-N-acetylmuramoyl-L-alanine in the cytosol. UDP-N-acetylmuramate:L-alanine ligase (ADP-forming) (EC 6.3.2.8), no gene assigned.

Subsystem: D-Glutamine and D-glutamate metabolism